A KEGG organism pathway
Organism: Microbacterium albipurpureum (Prokaryotes > Bacteria > Actinomycetota > Microbacterium)
Genes are placed on KEGG's reference pathway by orthology. The organism may not use every step.

Genes
* QSU92_08230: acyl-CoA dehydrogenase [K00232; EC 1.3.3.6]
* QSU92_00470: long-chain-fatty-acid--CoA ligase [K01897; EC 6.2.1.3]
* QSU92_02850: AMP-binding protein [K01897; EC 6.2.1.3]
* QSU92_04890: long-chain-fatty-acid--CoA ligase [K01897; EC 6.2.1.3]
* nudC (QSU92_01495): (GenBank) NAD(+) diphosphatase [K03426; EC 3.6.1.22]
* QSU92_13700: NADP-dependent isocitrate dehydrogenase [K00031; EC 1.1.1.42]
* QSU92_16185: superoxide dismutase [K04564; EC 1.15.1.1]

Name of this pathway: Peroxisome - Microbacterium albipurpureum
KEGG pathway malp04146
Class: Cellular Processes > Transport and catabolism
